MapMan bin: Multi-process regulation > ppGpp (hyperphosphorylated guanylate) signalling > bifunctional ppGpp synthetase and hydrolase (RSH)
Species: Sequoiadendron giganteum
Database: MapMan bin assignment (PLAZA 5.0)
Identifier: 27.13.2
Parent bin: Multi-process regulation > ppGpp (hyperphosphorylated guanylate) signalling

Genes assigned to this bin (2):
- SEGI_30947
- SEGI_13802
